Organism: Allosediminivita pacifica. Proteins placed by automatic annotation (unreviewed entries).

Member: thymidylate synthase (FAD) (EC 2.1.1.148). Genes: thyX (C8N44_10737, A0A2T6AZF6)
  dUMP + (6R)-5,10-methylene-5,6,7,8-tetrahydrofolate + NADPH + H(+) = dTMP + (6S)-5,6,7,8-tetrahydrofolate + NADP(+) [RHEA:29043]

Pathway: dTTP biosynthesis (pyrimidine metabolism) in Allosediminivita pacifica.
